Organism: Paraprevotella clara YIT 11840. Proteins placed by automatic annotation (unreviewed entries).

Sub-pathway: AMP from IMP
Step 1 of 2: adenylosuccinate synthase (EC 6.3.4.4). Genes: purA (HMPREF9441_03817, G5SWP4)
  IMP + L-aspartate + GTP = N(6)-(1,2-dicarboxyethyl)-AMP + GDP + phosphate + 2 H(+) [RHEA:15753]
Step 2 of 2: adenylosuccinate lyase (EC 4.3.2.2). Genes: HMPREF9441_03304 (G5SVD0)
  (2S)-2-[5-amino-1-(5-phospho-beta-D-ribosyl)imidazole-4-carboxamido]succinate = 5-amino-1-(5-phospho-beta-D-ribosyl)imidazole-4-carboxamide + fumarate [RHEA:23920]
  N(6)-(1,2-dicarboxyethyl)-AMP = fumarate + AMP [RHEA:16853]

Pathway: AMP biosynthesis via de novo pathway (purine metabolism) in Paraprevotella clara YIT 11840.
